TRNA-queuosine biosynthesis in Metapseudomonas resinovorans NBRC 106553

Class: tRNA modification. Proteins placed by automatic annotation (unreviewed entries).

Member: preQ1 synthase (EC 1.7.1.13). Genes: queF (PCA10_35980, S6AKW0)
  7-aminomethyl-7-carbaguanine + 2 NADP(+) = 7-cyano-7-carbaguanine + 2 NADPH + 3 H(+) [RHEA:13409]
Member: tRNA-guanosine(34) preQ1 transglycosylase (EC 2.4.2.29). Genes: tgt (PCA10_11250, S6AD03)
  7-aminomethyl-7-carbaguanine + guanosine(34) in tRNA = 7-aminomethyl-7-carbaguanosine(34) in tRNA + guanine [RHEA:24104]
Member: S-adenosylmethionine:tRNA ribosyltransferase-isomerase (EC 2.4.99.17). Genes: queA (PCA10_11240, S6AS34)
  7-aminomethyl-7-carbaguanosine(34) in tRNA + S-adenosyl-L-methionine = epoxyqueuosine(34) in tRNA + adenine + L-methionine + 2 H(+) [RHEA:32155]
Member: epoxyqueuosine reductase (EC 1.17.99.6). Genes: queG (PCA10_51880, S6APA1)
  epoxyqueuosine(34) in tRNA + AH2 = queuosine(34) in tRNA + A + H2O [RHEA:32159]
